AGORA2 Bacillus atrophaeus Detrick 3: Vitamin B6 metabolism
Organism: Bacillus atrophaeus Detrick 3
8 reactions and 13 genes.

- D-Erythrose 4-phosphate + H2O + NAD+ <=> 4-Phospho-D-erythronate + 2 H+ + NADH in the cytosol. Erythrose 4-phosphate dehydrogenase (EC 1.2.1.72), encoded by 720558.3.1243.peg.
- 4-Phospho-D-erythronate + NAD+ <=> H+ + NADH + 2-Oxo-3-hydroxy-4-phosphobutanoate in the cytosol. Erythronate 4-phosphate (4per) dehydrogenase (EC 1.1.1.290), encoded by 720558.3.292_4.peg.
- L-glutamate + 2-Oxo-3-hydroxy-4-phosphobutanoate <=> 2-Oxoglutarate + O-Phospho-4-hydroxy-L-threonine in the cytosol. O-Phospho-4-hydroxy-L-threonine:2-oxoglutarate aminotransferase (EC 2.6.1.52), encoded by 720558.3.3837.peg.
- H2O + O-Phospho-4-hydroxy-L-threonine => 4-Hydroxy-L-threonine + phosphate in the cytosol. 4-Hydroxy-L-threonine synthase (EC 4.2.3.1), encoded by thrC or BATRDET3_RS07905 or BATRDET3_RS20200 or WP_003325983.1.
- Glyceraldehyde 3-phosphate + L-glutamine + D-ribulose 5-phosphate(2-) => L-glutamate + 3 H2O + H+ + phosphate + Pyridoxal 5-phosphate in the cytosol. Pyridoxine biosynthesis glutamine amidotransferase (EC 2.4.2.-), encoded by BATRDET3_RS18175 or BATRDET3_RS18170.
- ATP + Pyridoxamine => ADP + H+ + Pyridoxamine 5-phosphate in the cytosol. Pyridoxamine Kinase (EC 2.7.1.35), encoded by BATRDET3_RS07910 or BATRDET3_RS19155 or WP_003327096.1.
- ATP + Pyridoxal => ADP + H+ + Pyridoxal 5-phosphate in the cytosol. Pyridoxal Kinase (EC 2.7.1.35), encoded by 720558.3.2305_12.peg.
- ATP + Pyridoxine => ADP + H+ + Pyridoxine 5-phosphate in the cytosol. Pyridoxine Kinase (EC 2.7.1.35), encoded by BATRDET3_RS19155 or BATRDET3_RS07910 or WP_003327096.1.

Genes: thrC, BATRDET3_RS07905, BATRDET3_RS20200, WP_003325983.1, 720558.3.1243.peg, 720558.3.3837.peg, 720558.3.292_4.peg, BATRDET3_RS18175, BATRDET3_RS18170, BATRDET3_RS07910, BATRDET3_RS19155, WP_003327096.1, 720558.3.2305_12.peg